Cysteine biosynthesis I

Organism: Musa acuminata
Source: Plant Reactome R-MAC-1119331; GO: L-cysteine biosynthetic process (GO:0019344)

Inferred computationally, by protein orthology, from the curated rice pathway; names of forms and residue numbers follow that pathway's proteins.

Parent pathway: Amino acid biosynthesis

Steps in order:

1. Serine O-acetyltransferase
Inputs: L-Ser + Ac-CoA
Outputs: OAcSer + CoA-SH
Takes place in: cytosol
Enzyme or catalyst: Serine O-acetyltransferase, L-serine O-acetyltransferase activity (EC 2.3.1.30)
Where:
  L-Ser = L-serine zwitterion
  Ac-CoA = acetyl-CoA(4-)
  OAcSer = O-acetyl-L-serine
  CoA-SH = coenzyme A(4-)
  Serine O-acetyltransferase = any of Homologues of serine acetyltransferase protein (LOC_OS01G52260.1), Ma05_g21470, Homologues of serine acetyltransferase protein (LOC_OS03G08660.1)
  Homologues of serine acetyltransferase protein (LOC_OS01G52260.1) = any of Ma08_g28170, Ma03_g16620, Ma04_g01040, Ma02_g11180
  Homologues of serine acetyltransferase protein (LOC_OS03G08660.1) = any of Ma01_g23640, Ma06_g26610
Leads to: step 2

2. Cysteine synthase
Inputs: OAcSer + H2S
Outputs: L-Cys + CH3COO-
Takes place in: cytosol
Enzyme or catalyst: Cysteine synthase, cysteine synthase activity (EC 2.5.1.47)
Where:
  H2S = hydrosulfide
  L-Cys = L-cysteine zwitterion
  CH3COO- = acetic acid
  Cysteine synthase = any of Ma03_g32130, Homologues of cysteine synthase (LOC_OS12G42980.1), Homologues of cysteine synthase (LOC_OS01G74650.1)
  Homologues of cysteine synthase (LOC_OS12G42980.1) = any of Ma09_g26210, Ma11_g14450
  Homologues of cysteine synthase (LOC_OS01G74650.1) = any of Ma05_g17890, Ma09_g02360

Members (12): Ma01_g23640, Ma02_g11180, Ma03_g16620, Ma03_g32130, Ma04_g01040, Ma05_g17890, Ma05_g21470, Ma06_g26610, Ma08_g28170, Ma09_g02360, Ma09_g26210, Ma11_g14450